MapMan bin: Photosynthesis > calvin cycle > ribulose-1,5-bisphosphat carboxylase/oxygenase (RuBisCo) activity > RuBisCo regulation > lysine N-methyltransferase (RbcMT)
Species: Carica papaya
Database: MapMan bin assignment (PLAZA 5.0)
Identifier: 1.2.1.3.1
Parent bin: Photosynthesis > calvin cycle > ribulose-1,5-bisphosphat carboxylase/oxygenase (RuBisCo) activity > RuBisCo regulation

Genes assigned to this bin (1):
- Cpa.g.sc991.1
